Coenzyme metabolism > molybdenum cofactor biosynthesis > precursor Z biosynthesis
Micromonas commoda, MapMan bin assignment (PLAZA 5.0)

Identifier: 7.1.1
Parent bin: Coenzyme metabolism > molybdenum cofactor biosynthesis
Child terms with annotated genes: Coenzyme metabolism > molybdenum cofactor biosynthesis > precursor Z biosynthesis > cyclic pyranopterin monophosphate synthase (CNX2) (1); Coenzyme metabolism > molybdenum cofactor biosynthesis > precursor Z biosynthesis > accessory protein (CNX3) (1)

Coenzyme metabolism > molybdenum cofactor biosynthesis > precursor Z biosynthesis > cyclic pyranopterin monophosphate synthase (CNX2) (1):
- MCO15G349

Coenzyme metabolism > molybdenum cofactor biosynthesis > precursor Z biosynthesis > accessory protein (CNX3) (1):
MCO01G113
